Organism: Zea mays CML322
Source: MaizeGDB_E2P2_CML322 E2P2 pathway table (computationally predicted pathway/genome database)

Reaction steps:
1. S-adenosyl-L-methionine + (indol-3-yl)acetate => methyl (indol-3-yl)acetate + S-adenosyl-L-homocysteine (EC 2.1.1.278)
   no enzyme is linked to this step in the database
   follows step 2
2. methyl (indol-3-yl)acetate + H2O => H+ + (indol-3-yl)acetate + methanol (EC 3.1.1.1)
   enzyme: carboxylesterase, encoded by Zm00025ab011580, Zm00025ab039610, Zm00025ab039620, Zm00025ab041480, Zm00025ab068510, Zm00025ab093820, Zm00025ab097080, Zm00025ab102230, Zm00025ab104070, Zm00025ab104100, Zm00025ab115690, Zm00025ab115710, Zm00025ab120610, Zm00025ab120620, Zm00025ab122870, Zm00025ab123150, Zm00025ab123160, Zm00025ab123260, Zm00025ab124740, Zm00025ab127260, Zm00025ab127280, Zm00025ab127290, Zm00025ab136040, Zm00025ab149670, Zm00025ab152620, Zm00025ab170250, Zm00025ab186740, Zm00025ab186890, Zm00025ab189930, Zm00025ab203000, Zm00025ab203010, Zm00025ab210050, Zm00025ab212260, Zm00025ab221310, Zm00025ab234030, Zm00025ab237710, Zm00025ab246930, Zm00025ab247720, Zm00025ab254590, Zm00025ab275930, Zm00025ab282790, Zm00025ab282800, Zm00025ab282830, Zm00025ab286860, Zm00025ab289060, Zm00025ab295820, Zm00025ab298990, Zm00025ab299150, Zm00025ab299160, Zm00025ab303460, Zm00025ab305490, Zm00025ab311440, Zm00025ab311460, Zm00025ab311470, Zm00025ab311490, Zm00025ab311500, Zm00025ab319470, Zm00025ab320810, Zm00025ab326940, Zm00025ab327180, Zm00025ab327230, Zm00025ab327240, Zm00025ab327270, Zm00025ab327290, Zm00025ab327300, Zm00025ab327310, Zm00025ab339520, Zm00025ab341550, Zm00025ab341560, Zm00025ab341590, Zm00025ab341610, Zm00025ab341620, Zm00025ab341980, Zm00025ab348800, Zm00025ab348810, Zm00025ab351230, Zm00025ab351250, Zm00025ab351260, Zm00025ab351320, Zm00025ab355190, Zm00025ab362740, Zm00025ab363020, Zm00025ab364140, Zm00025ab364150, Zm00025ab365230, Zm00025ab379340, Zm00025ab386880, Zm00025ab386890, Zm00025ab390610, Zm00025ab390660, Zm00025ab392160, Zm00025ab398020, Zm00025ab413730, Zm00025ab440620

Genes (94): Zm00025ab011580, Zm00025ab039610, Zm00025ab039620, Zm00025ab041480, Zm00025ab068510, Zm00025ab093820, Zm00025ab097080, Zm00025ab102230, Zm00025ab104070, Zm00025ab104100, Zm00025ab115690, Zm00025ab115710, Zm00025ab120610, Zm00025ab120620, Zm00025ab122870, Zm00025ab123150, Zm00025ab123160, Zm00025ab123260, Zm00025ab124740, Zm00025ab127260, Zm00025ab127280, Zm00025ab127290, Zm00025ab136040, Zm00025ab149670, Zm00025ab152620, Zm00025ab170250, Zm00025ab186740, Zm00025ab186890, Zm00025ab189930, Zm00025ab203000, Zm00025ab203010, Zm00025ab210050, Zm00025ab212260, Zm00025ab221310, Zm00025ab234030, Zm00025ab237710, Zm00025ab246930, Zm00025ab247720, Zm00025ab254590, Zm00025ab275930, Zm00025ab282790, Zm00025ab282800, Zm00025ab282830, Zm00025ab286860, Zm00025ab289060, Zm00025ab295820, Zm00025ab298990, Zm00025ab299150, Zm00025ab299160, Zm00025ab303460, Zm00025ab305490, Zm00025ab311440, Zm00025ab311460, Zm00025ab311470, Zm00025ab311490, Zm00025ab311500, Zm00025ab319470, Zm00025ab320810, Zm00025ab326940, Zm00025ab327180, Zm00025ab327230, Zm00025ab327240, Zm00025ab327270, Zm00025ab327290, Zm00025ab327300, Zm00025ab327310, Zm00025ab339520, Zm00025ab341550, Zm00025ab341560, Zm00025ab341590, Zm00025ab341610, Zm00025ab341620, Zm00025ab341980, Zm00025ab348800, Zm00025ab348810, Zm00025ab351230, Zm00025ab351250, Zm00025ab351260, Zm00025ab351320, Zm00025ab355190, Zm00025ab362740, Zm00025ab363020, Zm00025ab364140, Zm00025ab364150, Zm00025ab365230, Zm00025ab379340, Zm00025ab386880, Zm00025ab386890, Zm00025ab390610, Zm00025ab390660, Zm00025ab392160, Zm00025ab398020, Zm00025ab413730, Zm00025ab440620

The pathway described above is: methyl indole-3-acetate interconversion

Identifier: PWY-6303
Synonyms: MeIAA interconversion; Methyl IAA biosynthesis
Pathway class: Auxin Biosynthesis; Metabolite Interconversion
Linked pathways: (indol-3-yl)acetate -> indole-3-acetate biosynthesis II
Evidence in the reference record: experimental
References: PMID 16169896, 18467465

Summary (from the reference record of this pathway):
Indole-3-acetic acid (IAA) is an abundant form of the potent phytohormone auxin. It affects many aspects of plant growth and development and also participates in responses to biotic and abiotic stimuli [PMID 15749753, 18541211]. IAA can be conjugated to a number of small molecules, including sugars and amino acids and it can be modified with additional functional groups, including a methyl group. All of these additions, including methylation, can affect the biological activity and biochemical properties of this important hormone [PMID 15749753]. The biological relevance of methyl IAA (MeIAA) is still under investigation. The addition of a methyl group to IAA converts it from an acid to a nonpolar compound and should enable it to cross membranes more easily. [PMID 18467465]. Some experiments suggest that MeIAA is an inactive form of IAA [PMID 18467465]. On the other hand, several studies have shown that the exogenous application of MeIAA can cause auxin-like phenotypic changes in plants, and, in some cases, the phenotypes are even stronger than when IAA is applied directly [PMID 16169896, 17926040]. Therefore, if MeIAA is inactive, this suggests that plants must have adequate levels of MeIAA methylesterase activity to convert exogenously applied MeIAA to IAA. Endogenous MeIAA, like methyl salicylate [PMID 17916738], may be a transport form of the hormone that is moved from its site of production to a site of auxin activity and then transformed into active IAA by methylesterases [PMID 18467465]. MeIAA is difficult to detect in plants [PMID 16169896, 18467465], and this compound only accumulates at very low levels in Arabidopsis [PMID 18367217] however it has been observed in a number of plant species (catalogued in KNApSAcK). In addition, the phenotypic effects caused by changes the levels of IAMT or MES activity in plants argue that this pathway is important for normal plant growth and development [PMID 16169896, 18467465]. Additional work will be needed to clarify the biological role of MeIAA and to identify the taxonomic distribution of this pathway that can reversibly methylate an important regulator of plant growth, development, and environmental response. Please note: Neither MeIAA nor MeIAA methylesterase activity have been experimentally verified in Populus trichocarpa or Picea glauca even though both have active IAA methyltransferases [PMID 17499822, 19369216]. However, it seems likely that the back reaction occurs. Notably, Populus trichocarpa and other Picea species do have predicted proteins with high similarity to the MeIAA methylesterase from Arabidopsis.
